Organism: Physcomitrium patens. Proteins placed by automatic annotation (unreviewed entries).

Member: cytochrome-c oxidase (EC 7.1.1.9). Genes: cox1 (Q1XGD3), Pp3c4_28940 (A0A2K1KQF5)
  4 Fe(II)-[cytochrome c] + O2 + 8 H(+)(in) = 4 Fe(III)-[cytochrome c] + 2 H2O + 4 H(+)(out) [RHEA:11436]

Pathway: oxidative phosphorylation (energy metabolism) in Physcomitrium patens.
